Farnesoid X receptor pathway
Pan troglodytes pathway, WikiPathways WP2879
This pathway was inferred from Homo sapiens pathway WP2879.gpml (WP2879_r141698) with a 100.0% conversion rate.
Classified as: bile acid signaling pathway

The farnesoid X receptor (FXR, a.k.a. NR1H4) is a nuclear receptor that responds to levels of bile acids present in the body and regulates many processes related to bile acids synthesis and transport. 

Proteins on this pathway have targeted assays available via the CPTAC Assay Portal.

How the pathway is wired:
- FXR ligand -> NR1H4
- NR1H4 -> NR1H4:Ligand complex
- NR1H4:Ligand complex -> NR1H4:RXRA:Ligand complex (with RXRA [nucleus])
- NR1H4:RXRA:Ligand complex -> FXRE (NR1H4:RXRA:Ligand complex)
- NR0B2 [nucleus] -| (CYP7A1, CYP8B1)

Also drawn, without a connecting line: CYP3A4 [nucleus]; FGF19 [nucleus]; SULT2A1 [nucleus]; UGT2B4 [nucleus]; IRS2 [nucleus]; FKBP5 [nucleus]; IP6K3 [nucleus]; PPARGC1A [nucleus]; ABCB4 [nucleus]; NR0B2 [nucleus]; ABCB11 [nucleus]; SLC27A5 [nucleus]; SLC10A1 [nucleus]; BAAT [nucleus]; SLCO2B1 [nucleus]

Members (19): NR1H4, RXRA, UGT2B4, SULT2A1, SLC27A5, SLC10A1, CYP7A1, NR0B2, FGF19, IRS2, ABCB11, BAAT, CYP3A4, FKBP5, IP6K3, ABCB4, PPARGC1A, SLCO2B1, CYP8B1

Compounds: FXR ligand, Ligand

Diagram labels: TATA box; FXR target genes; Bile acid neosynthesis; Bile acid detoxification; Other; Bile acid & xenobiotics transport; Bile acid conjugation
Notes on components:
- NR1H4: nuclear receptor subfamily 1, group H, member 4
- RXRA: retinoid X receptor, alpha
- UGT2B4: UDP glucuronosyltransferase 2 family, polypeptide B4
- SULT2A1: sulfotransferase family, cytosolic, 2A, dehydroepiandrosterone (DHEA)-preferring, member 1
- SLC27A5: solute carrier family 27 (fatty acid transporter), member 5
- SLC10A1: solute carrier family 10 (sodium/bile acid cotransporter), member 1
- CYP7A1: cytochrome P450, family 7, subfamily A, polypeptide 1
- NR0B2: nuclear receptor subfamily 0, group B, member 2
- FGF19: fibroblast growth factor 19
- IRS2: insulin receptor substrate 2
- ABCB11: ATP-binding cassette, sub-family B (MDR/TAP), member 11
- BAAT: bile acid CoA:amino acid N-acyltransferase
- CYP3A4: cytochrome P450, family 3, subfamily A, polypeptide 4
- FKBP5: FK506 binding protein 5
- IP6K3: inositol hexakisphosphate kinase 3
- ABCB4: ATP-binding cassette, sub-family B (MDR/TAP), member 4
- PPARGC1A: peroxisome proliferator-activated receptor gamma, coactivator 1 alpha
- SLCO2B1: solute carrier organic anion transporter family, member 2B1
- CYP8B1: cytochrome P450, family 8, subfamily B, polypeptide 1
Literature for components:
- NR1H4: PMID 20399894
- CYP7A1: PMID 15581595
- NR0B2: PMID 15581595
- FGF19: PMID 15581595
- CYP3A4: PMID 15581595
- PPARGC1A: PMID 15581595
References:
- Rowlands JC et al. (1997) Aryl hydrocarbon receptor-mediated signal transduction. Crit Rev Toxicol. PMID 9099515
- Maglich JM et al. (2003) Identification of a novel human constitutive androstane receptor (CAR) agonist and its use in the identification of CAR target genes. J Biol Chem. PMID 12611900
- Handschin C et al. . PMID 15581595
- Handschin C et al. (2005) Regulatory network of lipid-sensing nuclear receptors: roles for CAR, PXR, LXR, and FXR. Arch Biochem Biophys. PMID 15581595
- Li AC et al. . PMID 15489539
- Weiss C et al. (2005) TCDD induces c-jun expression via a novel Ah (dioxin) receptor-mediated p38-MAPK-dependent pathway. Oncogene. PMID 15897893
- Maglich JM et al. (2004) The nuclear receptor CAR is a regulator of thyroid hormone metabolism during caloric restriction. J Biol Chem. PMID 15004031
- Hashimoto K et al. . PMID 21908933
- Köhle C et al. (2007) Coordinate regulation of Phase I and II xenobiotic metabolisms by the Ah receptor and Nrf2. Biochem Pharmacol. PMID 17266942
- Gao H et al. (2008) Genome-wide identification of estrogen receptor alpha-binding sites in mouse liver. Mol Endocrinol. PMID 17901129
- Pavek P et al. (2008) Xenobiotic-induced transcriptional regulation of xenobiotic metabolizing enzymes of the cytochrome P450 superfamily in human extrahepatic tissues. Curr Drug Metab. PMID 18288955
- Tachibana K et al. . PMID 16197558
- Mandard S et al. (2004) Peroxisome proliferator-activated receptor alpha target genes. Cell Mol Life Sci. PMID 14999402
- Krogsdam AM et al. (2002) Nuclear receptor corepressor-dependent repression of peroxisome-proliferator-activated receptor delta-mediated transactivation. Biochem J. PMID 11903058
- Smoak KA et al. (2004) Mechanisms of glucocorticoid receptor signaling during inflammation. Mech Ageing Dev. PMID 15541765
- . PMID 12573484
- Le Vee M et al. (2010) Involvement of aryl hydrocarbon receptor in basal and 2,3,7,8-tetrachlorodibenzo-p-dioxin-induced expression of target genes in primary human hepatocytes. Toxicol In Vitro. PMID 20619336
- Cai Y et al. (2002) The role of hepatocyte RXR alpha in xenobiotic-sensing nuclear receptor-mediated pathways. Eur J Pharm Sci. PMID 11803135
- Han S et al. (2009) Mechanism of vitamin D receptor inhibition of cholesterol 7alpha-hydroxylase gene transcription in human hepatocytes. Drug Metab Dispos. PMID 19106115
- Rodríguez-Sosa M et al. . PMID 16289099
- . PMID 15340055
- Marchand A et al. (2005) 2,3,7,8-Tetrachlorodibenzo-p-dioxin induces insulin-like growth factor binding protein-1 gene expression and counteracts the negative effect of insulin. Mol Pharmacol. PMID 15496506
- Echchgadda I et al. (2007) The xenobiotic-sensing nuclear receptors pregnane X receptor, constitutive androstane receptor, and orphan nuclear receptor hepatocyte nuclear factor 4alpha in the regulation of human steroid-/bile acid-sulfotransferase. Mol Endocrinol. PMID 17595319
- Nilsson S et al. . PMID 21124311
- Mimura J et al. (2003) Functional role of AhR in the expression of toxic effects by TCDD. Biochim Biophys Acta. PMID 12573486
- Sugatani J et al. . PMID 11343253
- Pascussi JM et al. (2003) The expression of CYP2B6, CYP2C9 and CYP3A4 genes: a tangle of networks of nuclear and steroid receptors. Biochim Biophys Acta. PMID 12573484
- Timsit YE et al. (2007) CAR and PXR: the xenobiotic-sensing receptors. Steroids. PMID 17284330
- Lindsey S et al. . PMID 21226706
- Drocourt L et al. (2002) Expression of CYP3A4, CYP2B6, and CYP2C9 is regulated by the vitamin D receptor pathway in primary human hepatocytes. J Biol Chem. PMID 11991950
- Willson TM et al. (2002) PXR, CAR and drug metabolism. Nat Rev Drug Discov. PMID 12120277
- Hariparsad N et al. (2009) Identification of pregnane-X receptor target genes and coactivator and corepressor binding to promoter elements in human hepatocytes. Nucleic Acids Res. PMID 19129222
- Wang JC et al. . PMID 15501915
- Haarmann-Stemmann T et al. (2009) Growth factors, cytokines and their receptors as downstream targets of arylhydrocarbon receptor (AhR) signaling pathways. Biochem Pharmacol. PMID 18848820
- Weiss C et al. (2008) TCDD deregulates contact inhibition in rat liver oval cells via Ah receptor, JunD and cyclin A. Oncogene. PMID 17952121
- Gadaleta RM et al. (2010) Bile acids and their nuclear receptor FXR: Relevance for hepatobiliary and gastrointestinal disease. Biochim Biophys Acta. PMID 20399894
- Vezina CM et al. (2004) Subchronic exposure to TCDD, PeCDF, PCB126, and PCB153: effect on hepatic gene expression. Environ Health Perspect. PMID 15598615
- Rochette-Egly C et al. (2009) Dynamic and combinatorial control of gene expression by nuclear retinoic acid receptors (RARs). Nucl Recept Signal. PMID 19471584
- Xu RX et al. (2004) A structural basis for constitutive activity in the human CAR/RXRalpha heterodimer. Mol Cell. PMID 15610735
- Fijten RR et al. (2013) Pathways for ligand activated nuclear receptors to unravel the genomic responses induced by hepatotoxicants. Curr Drug Metab. PMID 24261707
- Bock KW . PMID 21420387
- Jeon MS et al. (2000) The murine IL-2 promoter contains distal regulatory elements responsive to the Ah receptor, a member of the evolutionarily conserved bHLH-PAS transcription factor family. J Immunol. PMID 11120824
- Hockley SL et al. (2007) AHR- and DNA-damage-mediated gene expression responses induced by benzo(a)pyrene in human cell lines. Chem Res Toxicol. PMID 17944540